A KEGG organism pathway
Organism: Drosophila erecta (Eukaryotes > Animals > Insects > Diptera)
Derived from the reference map by orthology, which does not show that the pathway is active here.

Reaction sequence 1
Step 1: 1-Phosphatidyl-D-myo-inositol => 1-Phosphatidyl-1D-myo-inositol 4-phosphate. ATP + 1-Phosphatidyl-D-myo-inositol <=> ADP + 1-Phosphatidyl-1D-myo-inositol 4-phosphate (R03361, EC 2.7.1.67). Catalysed by phosphatidylinositol 4-kinase A: Pi4KIIIalpha (6555517); phosphatidylinositol 4-kinase type 2: Pi4KIIalpha (6552681); phosphatidylinositol 4-kinase B: fwd (6545470).
Step 2: 1-Phosphatidyl-1D-myo-inositol 4-phosphate => 1-Phosphatidyl-D-myo-inositol 4,5-bisphosphate. ATP + 1-Phosphatidyl-1D-myo-inositol 4-phosphate <=> ADP + 1-Phosphatidyl-D-myo-inositol 4,5-bisphosphate (R03469, EC 2.7.1.68). Catalysed by 1-phosphatidylinositol-4-phosphate 5-kinase: sktl (6547602), PIP5K59B (6547404).
Step 3: 1-Phosphatidyl-D-myo-inositol 4,5-bisphosphate => D-myo-Inositol 1,4,5-trisphosphate. 1-Phosphatidyl-D-myo-inositol 4,5-bisphosphate + H2O <=> D-myo-Inositol 1,4,5-trisphosphate + 1,2-Diacyl-sn-glycerol (R03435, EC 3.1.4.11). Catalysed by phosphatidylinositol phospholipase C, gamma-1: sl (6550553); phosphatidylinositol phospholipase C, beta: Plc21C (6543319), norpA (6551005).
Step 4: D-myo-Inositol 1,4,5-trisphosphate => 1D-myo-Inositol 1,3,4,5-tetrakisphosphate. ATP + D-myo-Inositol 1,4,5-trisphosphate <=> ADP + 1D-myo-Inositol 1,3,4,5-tetrakisphosphate (R03433, EC 2.7.1.127). Catalysed by 1D-myo-inositol-triphosphate 3-kinase: IP3K1 (6542810), IP3K2 (6551139).

Reaction sequence 2
Step 1: 1D-myo-Inositol 1,3,4,5-tetrakisphosphate => 1D-myo-Inositol 1,3,4-trisphosphate. 1D-myo-Inositol 1,3,4,5-tetrakisphosphate + H2O <=> 1D-myo-Inositol 1,3,4-trisphosphate + Orthophosphate (R03430, EC 3.1.3.56). Catalysed by inositol polyphosphate 5-phosphatase INPP5A: 5PtaseI (26526597).
Step 2: 1D-myo-Inositol 1,3,4-trisphosphate => D-myo-Inositol 3,4-bisphosphate. 1D-myo-Inositol 1,3,4-trisphosphate + H2O <=> D-myo-Inositol 3,4-bisphosphate + Orthophosphate (R03427, EC 3.1.3.57). Catalysed by inositol polyphosphate 1-phosphatase: Ipp (6553381).
Step 3: D-myo-Inositol 3,4-bisphosphate => 1D-myo-Inositol 3-phosphate. D-myo-Inositol 3,4-bisphosphate + H2O <=> 1D-myo-Inositol 3-phosphate + Orthophosphate (R04372, EC 3.1.3.66). Catalysed by inositol polyphosphate-4-phosphatase: 6550101.
Step 4: 1D-myo-Inositol 3-phosphate => myo-Inositol. 1D-myo-Inositol 3-phosphate + H2O <=> myo-Inositol + Orthophosphate (R01187, EC 3.1.3.25). Catalysed by myo-inositol-1(or 4)-monophosphatase: 6546275, 6546276, 6544409, 6544410, 6544411, 26526842.

Reaction sequence 3 (genes listed for only part of it)
Step 1: 1D-myo-Inositol 1,3,4-trisphosphate => 1D-myo-Inositol 1,3,4,6-tetrakisphosphate. Reaction R03429. No gene is listed for this step.
Step 2: 1D-myo-Inositol 1,3,4,6-tetrakisphosphate => 1D-myo-Inositol 1,3,4,5,6-pentakisphosphate. ATP + 1D-myo-Inositol 1,3,4,6-tetrakisphosphate <=> ADP + 1D-myo-Inositol 1,3,4,5,6-pentakisphosphate (R03478, EC 2.7.1.140). Catalysed by inositol-polyphosphate multikinase: Ipk2 (6542207).
Step 3: 1D-myo-Inositol 1,3,4,5,6-pentakisphosphate => Phytic acid. Phytic acid + ADP <=> 1D-myo-Inositol 1,3,4,5,6-pentakisphosphate + ATP (R05202, EC 2.7.1.158). Catalysed by inositol-pentakisphosphate 2-kinase: Ipk1 (6547608).

Further reactions
  1-Phosphatidyl-D-myo-inositol => Inositol 1-phosphate. 1-Phosphatidyl-D-myo-inositol + H2O <=> Inositol 1-phosphate + 1,2-Diacyl-sn-glycerol (R03332, EC 3.1.4.11). Catalysed by phosphatidylinositol phospholipase C, gamma-1: sl; phosphatidylinositol phospholipase C, beta: Plc21C, norpA.
  Inositol 1-phosphate => myo-Inositol. Inositol 1-phosphate + H2O <=> myo-Inositol + Orthophosphate (R01185, EC 3.1.3.25). Catalysed by myo-inositol-1(or 4)-monophosphatase: 6546275, 6546276, 6544409, 6544410, 6544411, 26526842.
  3-Oxopropanoate => Acetyl-CoA. 3-Oxopropanoate + CoA + NAD+ <=> Acetyl-CoA + CO2 + NADH + H+ (R00705, EC 1.2.1.18, 1.2.1.27). Catalysed by malonate-semialdehyde dehydrogenase (acetylating) / methylmalonate-semialdehyde dehydrogenase: 6555667.
  3-Oxopropanoate => Acetyl-CoA. 3-Oxopropanoate + CoA + NADP+ <=> Acetyl-CoA + CO2 + NADPH + H+ (R00706, EC 1.2.1.18). Catalysed by malonate-semialdehyde dehydrogenase (acetylating) / methylmalonate-semialdehyde dehydrogenase: 6555667.
  Glycerone phosphate => D-Glyceraldehyde 3-phosphate. D-Glyceraldehyde 3-phosphate <=> Glycerone phosphate (R01015, EC 5.3.1.1). Catalysed by triosephosphate isomerase (TIM): Tpi (6554221).
  myo-Inositol => D-Glucuronate. myo-Inositol + Oxygen <=> D-Glucuronate + H2O (R01184, EC 1.13.99.1). Catalysed by inositol oxygenase: 6544475.
  myo-Inositol => 1-Phosphatidyl-D-myo-inositol. CDP-diacylglycerol + myo-Inositol <=> CMP + 1-Phosphatidyl-D-myo-inositol (R01802, EC 2.7.8.11). Catalysed by CDP-diacylglycerol--inositol 3-phosphatidyltransferase: Pis (6550740).
  1-Phosphatidyl-D-myo-inositol => 1-Phosphatidyl-1D-myo-inositol 3-phosphate. ATP + 1-Phosphatidyl-D-myo-inositol <=> ADP + 1-Phosphatidyl-1D-myo-inositol 3-phosphate (R03362, EC 2.7.1.137). Catalysed by phosphatidylinositol 3-kinase: Pi3K59F (6547886).
  1-Phosphatidyl-1D-myo-inositol 3-phosphate => 1-Phosphatidyl-D-myo-inositol. 1-Phosphatidyl-1D-myo-inositol 3-phosphate + H2O <=> 1-Phosphatidyl-D-myo-inositol + Orthophosphate (R03363, EC 3.1.3.67). Catalysed by phosphatidylinositol-3,4,5-trisphosphate 3-phosphatase and dual-specificity protein phosphatase PTEN: Pten (6541174).
  Phosphatidylinositol-3,4,5-trisphosphate => 1-Phosphatidyl-D-myo-inositol 4,5-bisphosphate. Phosphatidylinositol-3,4,5-trisphosphate + H2O <=> 1-Phosphatidyl-D-myo-inositol 4,5-bisphosphate + Orthophosphate (R04513, EC 3.1.3.67). Catalysed by phosphatidylinositol-3,4,5-trisphosphate 3-phosphatase and dual-specificity protein phosphatase PTEN: Pten.
  1-Phosphatidyl-D-myo-inositol 4,5-bisphosphate => 1-Phosphatidyl-1D-myo-inositol 4-phosphate. 1-Phosphatidyl-D-myo-inositol 4,5-bisphosphate + H2O <=> 1-Phosphatidyl-1D-myo-inositol 4-phosphate + Orthophosphate (R04404, EC 3.1.3.36). Catalysed by inositol polyphosphate 5-phosphatase INPP5B/F: Ocrl (26525993); inositol polyphosphate 5-phosphatase INPP5E: INPP5E (26526949); synaptojanin: Synj (26526815).
  1-Phosphatidyl-1D-myo-inositol 3,4-bisphosphate => 1-Phosphatidyl-1D-myo-inositol 3-phosphate. 1-Phosphatidyl-1D-myo-inositol 3,4-bisphosphate + H2O <=> 1-Phosphatidyl-1D-myo-inositol 3-phosphate + Orthophosphate (R07299, EC 3.1.3.66). Catalysed by inositol polyphosphate-4-phosphatase: 6550101.
  1-Phosphatidyl-1D-myo-inositol 3-phosphate => 1-Phosphatidyl-1D-myo-inositol 3,5-bisphosphate. ATP + 1-Phosphatidyl-1D-myo-inositol 3-phosphate <=> ADP + 1-Phosphatidyl-1D-myo-inositol 3,5-bisphosphate (R05802, EC 2.7.1.150). Catalysed by 1-phosphatidylinositol-3-phosphate 5-kinase: fab1 (6546666).
  1-Phosphatidyl-1D-myo-inositol 3,5-bisphosphate => 1-Phosphatidyl-1D-myo-inositol 5-phosphate. 1-Phosphatidyl-1D-myo-inositol 3,5-bisphosphate + H2O <=> 1-Phosphatidyl-1D-myo-inositol 5-phosphate + Orthophosphate (R10928, EC 3.1.3.95). Catalysed by myotubularin-related protein 1/2: mtm (6543455); myotubularin-related protein 3/4: 6550541; myotubularin-related protein 6/7/8: Mtmr6 (6547905); myotubularin-related protein 14: EDTP (6548147).
  1-Phosphatidyl-1D-myo-inositol 5-phosphate => 1-Phosphatidyl-D-myo-inositol 4,5-bisphosphate. ATP + 1-Phosphatidyl-1D-myo-inositol 5-phosphate <=> ADP + 1-Phosphatidyl-D-myo-inositol 4,5-bisphosphate (R05803, EC 2.7.1.149). Catalysed by 1-phosphatidylinositol-5-phosphate 4-kinase: PIP4K (6555844).
  1-Phosphatidyl-D-myo-inositol 4,5-bisphosphate => Phosphatidylinositol-3,4,5-trisphosphate. ATP + 1-Phosphatidyl-D-myo-inositol 4,5-bisphosphate <=> ADP + Phosphatidylinositol-3,4,5-trisphosphate (R04545, EC 2.7.1.153). Catalysed by phosphatidylinositol-4,5-bisphosphate 3-kinase catalytic subunit alpha/beta/delta: Pi3K92E (6553598).
  Phosphatidylinositol-3,4,5-trisphosphate => 1-Phosphatidyl-1D-myo-inositol 3,4-bisphosphate. Phosphatidylinositol-3,4,5-trisphosphate + H2O <=> 1-Phosphatidyl-1D-myo-inositol 3,4-bisphosphate + Orthophosphate (R09827, EC 3.1.3.36). Catalysed by inositol polyphosphate 5-phosphatase INPP5B/F: Ocrl; inositol polyphosphate 5-phosphatase INPP5E: INPP5E; synaptojanin: Synj.
  1-Phosphatidyl-1D-myo-inositol 3,5-bisphosphate => 1-Phosphatidyl-1D-myo-inositol 3-phosphate. 1-Phosphatidyl-1D-myo-inositol 3,5-bisphosphate + H2O <=> 1-Phosphatidyl-1D-myo-inositol 3-phosphate + Orthophosphate (R12124, EC 3.1.3.-). Catalysed by phosphatidylinositol 3,5-bisphosphate 5-phosphatase: FIG4 (6543469).
  1-Phosphatidyl-1D-myo-inositol 4-phosphate => 1-Phosphatidyl-D-myo-inositol. 1-Phosphatidyl-1D-myo-inositol 4-phosphate + H2O <=> 1-Phosphatidyl-D-myo-inositol + Orthophosphate (R11680, EC 3.1.3.-). Catalysed by phosphatidylinositol 4-phosphatase: Sac1 (6545540); phosphatidylinositol 4-phosphatase: sp3 (6553402).
  D-myo-Inositol 1,4,5-trisphosphate => 1D-myo-Inositol 1,4-bisphosphate. D-myo-Inositol 1,4,5-trisphosphate + H2O <=> 1D-myo-Inositol 1,4-bisphosphate + Orthophosphate (R03394, EC 3.1.3.56). Catalysed by inositol polyphosphate 5-phosphatase INPP5A: 5PtaseI.
  1D-myo-Inositol 1,4-bisphosphate => myo-Inositol 4-phosphate. 1D-myo-Inositol 1,4-bisphosphate + H2O <=> myo-Inositol 4-phosphate + Orthophosphate (R03393, EC 3.1.3.57). Catalysed by inositol polyphosphate 1-phosphatase: Ipp.
  myo-Inositol 4-phosphate => myo-Inositol. myo-Inositol 4-phosphate + H2O <=> myo-Inositol + Orthophosphate (R01186, EC 3.1.3.25). Catalysed by myo-inositol-1(or 4)-monophosphatase: 6546275, 6546276, 6544409, 6544410, 6544411, 26526842.
  D-myo-Inositol 1,4,5-trisphosphate => 1D-myo-Inositol 1,4,5,6-tetrakisphosphate. ATP + D-myo-Inositol 1,4,5-trisphosphate <=> ADP + 1D-myo-Inositol 1,4,5,6-tetrakisphosphate (R05800, EC 2.7.1.151). Catalysed by inositol-polyphosphate multikinase: Ipk2.
  1D-myo-Inositol 1,4,5,6-tetrakisphosphate => 1D-myo-Inositol 1,3,4,5,6-pentakisphosphate. ATP + 1D-myo-Inositol 1,4,5,6-tetrakisphosphate <=> ADP + 1D-myo-Inositol 1,3,4,5,6-pentakisphosphate (R05801, EC 2.7.1.151). Catalysed by inositol-polyphosphate multikinase: Ipk2.
  1D-myo-Inositol 1,3,4,5-tetrakisphosphate => D-myo-Inositol 1,4,5-trisphosphate. 1D-myo-Inositol 1,3,4,5-tetrakisphosphate + H2O <=> D-myo-Inositol 1,4,5-trisphosphate + Orthophosphate (R03434, EC 3.1.3.62). Catalysed by multiple inositol-polyphosphate phosphatase / 2,3-bisphosphoglycerate 3-phosphatase: Mipp1 (6544522), Mipp2 (6551318).
  D-Glucose 6-phosphate <=> 1D-myo-Inositol 3-phosphate (R07324, EC 5.5.1.4). Catalysed by myo-inositol-1-phosphate synthase: Inos (6542547).

This pathway is Inositol phosphate metabolism - Drosophila erecta.
KEGG pathway der00562
Class: Metabolism > Carbohydrate metabolism

Modules complete in this genome
  Inositol phosphate metabolism, PI=> PIP2 => Ins(1,4,5)P3 => Ins(1,3,4,5)P4 (M00130)
  Inositol phosphate metabolism, Ins(1,3,4,5)P4 => Ins(1,3,4)P3 => myo-inositol (M00131)
